Nucleotide Salvage Pathway in Bifidobacterium actinocoloniiforme DSM 22766
Subsystem of EMBL GEMs Bifidobacterium actinocoloniiforme DSM 22766, a genome-scale metabolic model of Bifidobacterium actinocoloniiforme DSM 22766. It holds 61 reactions and 28 genes.
The model file names no subsystems; reactions are grouped by the subsystem or pathway that their identifiers have in BiGG, VMH, KEGG or MetaCyc, so a group may be only a fragment of its pathway.

- AMP + ATP <=> 2 ADP in the cytosol. Adenylate kinase (EC 2.7.4.3), encoded by WP_033504352.1.
- AMP + GTP <=> ADP + GDP in the cytosol. Adentylate kinase (GTP) (EC 2.7.4.4), encoded by WP_033504352.1.
- Adenosine + ATP => ADP + AMP + H+ in the cytosol. Adenosine kinase (EC 2.7.1.74), encoded by WP_033504352.1.
- Adenine + 5-Phospho-alpha-D-ribose 1-diphosphate => AMP + Diphosphate in the cytosol. Adenine phosphoribosyltransferase (EC 2.4.2.8), encoded by WP_033504425.1.
- 2 ATP + H+ => P1,P4-Bis(5'-adenosyl) tetraphosphate + Diphosphate in the cytosol. Ap4A synthetase (EC 2.7.7), encoded by WP_033503578.1.
- P1,P4-Bis(5'-adenosyl) tetraphosphate + H2O => 2 ADP + 2 H+ in the cytosol. Ap4A hydrolase (EC 3.6.1.41), no gene assigned.
- ATP + H+ + H2O => ITP + Ammonium in the cytosol. ATP amine hydrolysis (spontaneous) (EC 3.5.4.18), spontaneous (no gene).
- AMP + ITP <=> ADP + IDP in the cytosol. Adentylate kinase (ITP), encoded by WP_033504352.1.
- H2O + ITP => H+ + IMP + Diphosphate in the cytosol. Nucleoside triphosphate pyrophosphorylase (itp) (EC 3.6.1.8), encoded by WP_051905443.1.
- H2O + IMP => Inosine + Phosphate in the cytosol. 5'-nucleotidase (IMP) (EC 3.1.3.5), no gene assigned.
- H2O + Inosine => Hypoxanthine + D-Ribose in the cytosol. Inosine hydrolase (EC 3.2.2.8), encoded by WP_033504200.1.
- Hypoxanthine + 5-Phospho-alpha-D-ribose 1-diphosphate => IMP + Diphosphate in the cytosol. Hypoxanthine phosphoribosyltransferase (Hypoxanthine) (EC 2.4.2.8), encoded by WP_033503554.1.
- CMP + H2O => Cytosine + Alpha-D-Ribose 5-phosphate in the cytosol. CMP nucleosidase (EC 3.2.2.10), no gene assigned.
- Cytosine + H+ + H2O => Ammonium + Uracil in the cytosol. Cytosine deaminase (EC 3.5.4.1), encoded by WP_051905516.1.
- Deoxyuridine + Phosphate <=> 2-Deoxy-D-ribose 1-phosphate + Uracil in the cytosol. Deoxyuridine phosphorylase (EC 2.4.2.4), no gene assigned.
- Deoxyguanosine + Phosphate <=> 2-Deoxy-D-ribose 1-phosphate + Guanine in the cytosol. Purine-nucleoside phosphorylase (Deoxyguanosine) (EC 2.4.2.4), no gene assigned.
- Phosphate + Thymidine <=> 2-Deoxy-D-ribose 1-phosphate + Thymine in the cytosol. Thymidine phosphorylase (EC 2.4.2.4), no gene assigned.
- Guanine + H+ + H2O => Ammonium + Xanthine in the cytosol. Guanine deaminase (EC 3.5.4.3), encoded by WP_033504026.1.
- 5-Phospho-alpha-D-ribose 1-diphosphate + Xanthine => Diphosphate + Xanthosine 5'-phosphate in the cytosol. Xanthine phosphoribosyltransferase (EC 2.4.2.8), encoded by WP_033503400.1.
- Guanine + 5-Phospho-alpha-D-ribose 1-diphosphate => GMP + Diphosphate in the cytosol. Guanine phosphoribosyltransferase (EC 2.4.2.8), encoded by WP_033503554.1 or WP_033504425.1.
- ATP + GMP <=> ADP + GDP in the cytosol. Guanylate kinase (GMP:ATP) (EC 2.7.4.8), encoded by WP_051905309.1.
- 5-Phospho-alpha-D-ribose 1-diphosphate + Uracil => Diphosphate + UMP in the cytosol. Uracil phosphoribosyltransferase (EC 2.4.2.9), encoded by WP_033503995.1.
- ATP + UMP <=> ADP + UDP in the cytosol. UMP kinase (EC 2.7.4.4), encoded by WP_033503473.1 or WP_051905257.1.
- ATP + CMP <=> ADP + CDP in the cytosol. Cytidylate kinase (CMP) (EC 2.7.4.25), encoded by WP_051905257.1.
- ATP + CDP <=> ADP + CTP in the cytosol. Nucleoside-diphosphate kinase (ATP:CDP) (EC 2.7.4.6), no gene assigned.
- CTP + Reduced thioredoxin => DCTP + H2O + Oxidized thioredoxin in the cytosol. Ribonucleoside triphosphate reductase  CTP (EC 1.17.4.2), encoded by WP_033503616.1 or WP_033504839.1.
- DCTP + H+ + H2O => DUTP + Ammonium in the cytosol. DCTP deaminase (EC 3.5.4.13), encoded by WP_033504933.1.
- DUTP + H2O => DUMP + H+ + Diphosphate in the cytosol. DUTP diphosphatase (EC 3.6.1.23), encoded by WP_033503808.1 or WP_033504099.1.
- DUMP + 5,10-Methylenetetrahydrofolate => 7,8-Dihydrofolate + DTMP in the cytosol. Thymidylate synthase (EC 2.1.1.45), encoded by WP_033503663.1.
- ATP + DTMP <=> ADP + DTDP in the cytosol. DTMP kinase (EC 2.7.4.9), encoded by WP_081924902.1.
- ATP + DTDP <=> ADP + DTTP in the cytosol. Nucleoside-diphosphate kinase (ATP:dTDP) (EC 2.7.4.6), no gene assigned.
- DTTP + H2O => DTMP + H+ + Diphosphate in the cytosol. Nucleoside triphosphate pyrophosphorylase (dttp) (EC 3.6.1.19), encoded by WP_033503808.1.
- ATP + DUMP <=> ADP + DUDP in the cytosol. Uridylate kinase (dUMP) (EC 2.7.4.9), encoded by WP_081924902.1.
- ATP + DUDP <=> ADP + DUTP in the cytosol. Nucleoside-diphosphate kinase (ATP:dUDP) (EC 2.7.4.6), no gene assigned.
- DCTP + H2O => DCMP + H+ + Diphosphate in the cytosol. Nucleoside triphosphate pyrophosphorylase (dctp) (EC 3.6.1.65), encoded by WP_033503808.1.
- ATP + DCMP <=> ADP + DCDP in the cytosol. Cytidylate kinase (dCMP) (EC 2.7.4.25), encoded by WP_051905257.1.
- CDP + Reduced thioredoxin => DCDP + H2O + Oxidized thioredoxin in the cytosol. Ribonucleoside-diphosphate reductase (CDP) (EC 1.17.4.1), encoded by WP_033504839.1 or (WP_033504301.1 and WP_033504302.1).
- ATP + DGMP <=> ADP + DGDP in the cytosol. Deoxyguanylate kinase (dGMP:ATP) (EC 2.7.4.8), encoded by WP_051905309.1.
- 2 GTP => 2 Diphosphate + Cyclic diguanosine monophosphate in the cytosol. Diguanylate cyclase, encoded by WP_033503759.1 or WP_051905347.1 or WP_051905410.1.
- ATP + Deoxyuridine => ADP + DUMP + H+ in the cytosol. Deoxyuridine kinase (ATP:Deoxyuridine) (EC 2.7.1.21), no gene assigned.
- GTP + 2 H2O => GMP + 2 H+ + 2 Phosphate in the cytosol. GTP diphosphohydrolase (EC 3.6.1.5), encoded by WP_033504148.1.
- GTP + H+ + H2O => Ammonium + XTP in the cytosol. GTP amine hydrolysis (spontaneous), spontaneous (no gene).
- H2O + XTP => H+ + Diphosphate + Xanthosine 5'-phosphate in the cytosol. Nucleoside triphosphate pyrophosphorylase (xtp) (EC 3.6.1.66), encoded by WP_051905443.1.
- H2O + 5-Phosphoguanylyl(3->5)guanosine => 2 GMP + H+ in the cytosol. Linear diguanylate phosphodiesterase, no gene assigned.
- ATP + UDP <=> ADP + UTP in the cytosol. Nucleoside-diphosphate kinase (ATP:UDP) (EC 2.7.4.6), no gene assigned.
- Reduced thioredoxin + UTP => DUTP + H2O + Oxidized thioredoxin in the cytosol. Ribonucleoside triphosphate reductase  UTP (EC 1.17.4.2), encoded by WP_033503616.1 or WP_033504839.1.
- ATP + H+ + Nicotinate D-ribonucleotide <=> Deamino-NAD+ + Diphosphate in the cytosol. Nicotinate-nucleotide adenylyltransferase (EC 2.7.7.18), encoded by WP_081924948.1.
- CMP + H2O => Cytidine + Phosphate in the cytosol. 5'-nucleotidase (CMP) (EC 3.1.3.91), no gene assigned.
- DGMP + H2O => Deoxyguanosine + Phosphate in the cytosol. 5'-nucleotidase (dGMP) (EC 3.1.3.89), no gene assigned.
- GTP + H2O => Guanosine + Inorganic triphosphate in the cytosol. Nucleoside triphosphate tripolyhydrolase, encoded by WP_033503724.1.
- ATP + Guanosine => ADP + GMP + H+ in the cytosol. Guanosine kinase (EC 2.7.1.73), no gene assigned.
- ADP + Reduced thioredoxin => DADP + H2O + Oxidized thioredoxin in the cytosol. Ribonucleoside-diphosphate reductase (ADP) (EC 1.17.4.1), encoded by WP_033504839.1.
- ATP + DAMP <=> ADP + DADP in the cytosol. Deoxyadenylate kinase (EC 2.7.4.3), encoded by WP_033504352.1.
- GDP + Reduced thioredoxin => DGDP + H2O + Oxidized thioredoxin in the cytosol. Ribonucleoside-diphosphate reductase (GDP) (EC 1.17.4.1), encoded by WP_033504839.1 or (WP_033504301.1 and WP_033504302.1).
- Reduced thioredoxin + UDP => DUDP + H2O + Oxidized thioredoxin in the cytosol. Ribonucleoside-diphosphate reductase (UDP) (EC 1.17.4.1), encoded by WP_033504839.1.
- ATP + Reduced thioredoxin => DATP + H2O + Oxidized thioredoxin in the cytosol. Ribonucleoside triphosphate reductase  ATP (EC 1.17.4.2), encoded by WP_033503616.1 or WP_033504839.1.
- DATP + H2O => DAMP + H+ + Diphosphate in the cytosol. Nucleoside triphosphate pyrophosphorylase (datp) (EC 3.6.1.19), encoded by WP_033503808.1.
- GTP + Reduced thioredoxin => DGTP + H2O + Oxidized thioredoxin in the cytosol. Ribonucleoside triphosphate reductase  GTP (EC 1.17.4.2), encoded by WP_033503616.1 or WP_033504839.1.
- DGTP + H2O => Deoxyguanosine + Inorganic triphosphate in the cytosol. Nucleoside triphosphate tripolyhydrolase (EC 3.1.5.1), encoded by WP_033503724.1.
- ATP + Thymidine => ADP + DTMP + H+ in the cytosol. Thymidine kinase (ATP:thymidine) (EC 2.7.1.21), no gene assigned.
- H2O + Xanthosine => D-Ribose + Xanthine in the cytosol. Xanthosine hydrolase (EC 3.2.2.1), encoded by WP_033504200.1.